XMP biosynthesis via salvage pathway in Pseudomonas mangiferae

Class: Purine metabolism. Proteins placed by automatic annotation (unreviewed entries).

Sub-pathway: XMP from xanthine
Step 1 of 1: xanthine phosphoribosyltransferase (EC 2.4.2.22). Genes: xpt (FM069_21195, A0A553GTF9)
  XMP + diphosphate = xanthine + 5-phospho-alpha-D-ribose 1-diphosphate [RHEA:10800]
